A KEGG organism pathway
Organism: Curtobacterium sp. BH-2-1-1 (Prokaryotes > Bacteria > Actinomycetota > Curtobacterium)
The steps and any description are KEGG's general ones. This genome's genes are matched to them by orthology.

[Reaction sequence 1]
Step 1: D-Glucuronate <=> D-Fructuronate (R01482, EC 5.3.1.12). Catalysed by glucuronate isomerase: BJK06_03925.
Step 2: D-Fructuronate <=> D-Mannonate. D-Mannonate + NAD+ <=> D-Fructuronate + NADH + H+ (R02454, EC 1.1.1.57). Catalysed by fructuronate reductase: BJK06_03885.
Step 3: D-Mannonate <=> 2-Dehydro-3-deoxy-D-gluconate. D-Mannonate <=> 2-Dehydro-3-deoxy-D-gluconate + H2O (R05606, EC 4.2.1.8). Catalysed by mannonate dehydratase: BJK06_03880.
Step 4: 2-Dehydro-3-deoxy-D-gluconate <=> 2-Dehydro-3-deoxy-6-phospho-D-gluconate. ATP + 2-Dehydro-3-deoxy-D-gluconate <=> ADP + 2-Dehydro-3-deoxy-6-phospho-D-gluconate (R01541, EC 2.7.1.45). Catalysed by 2-dehydro-3-deoxygluconokinase: BJK06_13310.
Step 5: 2-Dehydro-3-deoxy-6-phospho-D-gluconate <=> Pyruvate + D-Glyceraldehyde 3-phosphate. 2-Dehydro-3-deoxy-6-phospho-D-gluconate <=> D-Glyceraldehyde 3-phosphate + Pyruvate (R05605, EC 4.1.2.14). Catalysed by 2-dehydro-3-deoxyphosphogluconate aldolase / (4S)-4-hydroxy-2-oxoglutarate aldolase: BJK06_13305.

[Further reactions]
- UDP-glucose <=> UDP-glucuronate. UDP-glucose + H2O + 2 NAD+ <=> UDP-glucuronate + 2 NADH + 2 H+ (R00286, EC 1.1.1.22). Catalysed by UDPglucose 6-dehydrogenase: BJK06_14435, BJK06_16450.
- D-Glucuronate <=> L-Gulonate. L-Gulonate + NADP+ <=> D-Glucuronate + NADPH + H+ (R01481, EC 1.1.1.2). Catalysed by alcohol dehydrogenase (NADP+): BJK06_12275.
- Xylitol <=> D-Xylulose. Xylitol + NAD+ <=> D-Xylulose + NADH + H+ (R01896, EC 1.1.1.14). Catalysed by L-iditol 2-dehydrogenase: BJK06_04015.
- D-Xylulose <=> D-Xylulose 5-phosphate. ATP + D-Xylulose <=> ADP + D-Xylulose 5-phosphate (R01639, EC 2.7.1.17). Catalysed by xylulokinase: BJK06_04050, BJK06_12990.
- D-Glucose 1-phosphate => UDP-glucose. UTP + D-Glucose 1-phosphate <=> Diphosphate + UDP-glucose (R00289, EC 2.7.7.9). Catalysed by UTP--glucose-1-phosphate uridylyltransferase: BJK06_10630.
- D-Galacturonate <=> D-Tagaturonate (R01983, EC 5.3.1.12). Catalysed by glucuronate isomerase: BJK06_03925.
- L-Xylulose <=> L-Xylulose 1-phosphate. ATP + L-Xylulose <=> ADP + L-Xylulose 1-phosphate (R01902, EC 2.7.1.5). Catalysed by rhamnulokinase: BJK06_12910.
- L-Xylulose <=> L-Lyxose (R01906, EC 5.3.1.-). Catalysed by L-rhamnose isomerase / sugar isomerase: BJK06_12920.
- D-Xylose <=> D-Xylulose (R01432, EC 5.3.1.5). Catalysed by xylose isomerase: BJK06_04045.
- Xylitol => D-Xylose. Xylitol + Oxygen <=> D-Xylose + Hydrogen peroxide (R07152, EC 1.1.3.41). Catalysed by alditol oxidase: BJK06_12730, BJK06_13355.
- D-Ribulose 5-phosphate <=> D-Xylulose 5-phosphate (R01529, EC 5.1.3.1). Catalysed by ribulose-phosphate 3-epimerase: BJK06_00280.
- L-Arabinose <=> L-Ribulose (R01761, EC 5.3.1.4). Catalysed by L-arabinose isomerase: BJK06_12725.
- L-Ribulose 5-phosphate <=> D-Xylulose 5-phosphate (R05850, EC 5.1.3.4). Catalysed by L-ribulose-5-phosphate 4-epimerase: BJK06_12720.

Name of this pathway: Pentose and glucuronate interconversions - Curtobacterium sp. BH-2-1-1
KEGG pathway cub00040
Class: Metabolism > Carbohydrate metabolism

[Modules complete in this genome]
- Glucuronate degradation, glucuronate => pyruvate + glyceraldehyde-3P (M00061)
